Organism: Chenopodium quinoa
Source: MapMan bin assignment (MapMan store resource 546)

Genes assigned to this bin (2):
- aur62029978-ra
- aur62002558-ra

MapMan bin: Cellular respiration > pyruvate oxidation > mitochondrial pyruvate dehydrogenase complex > regulation > pyruvate dehydrogenase kinase
Identifier: 2.2.1.4.1
Parent bin: Cellular respiration > pyruvate oxidation > mitochondrial pyruvate dehydrogenase complex > regulation
